# Phvul.009G160900 targets

Organism: Phaseolus vulgaris
Source: PlantRegMap
Method: promoter scan with the factor's binding motif, no further support

Genes with the motif in their promoter (102):
Phvul.001G041500 Phvul.001G125200 Phvul.001G158100 Phvul.001G174200 Phvul.001G182500 Phvul.001G200000 Phvul.001G241200 Phvul.001G258500 Phvul.002G005300 Phvul.002G007600 Phvul.002G029500 Phvul.002G082600 Phvul.002G084900 Phvul.002G098300 Phvul.002G130800 Phvul.002G163900 Phvul.002G201500 Phvul.002G206400 Phvul.002G233400 Phvul.002G268100 Phvul.002G303100 Phvul.002G318900 Phvul.002G322600 Phvul.003G021400 Phvul.003G048700
Phvul.003G089700 Phvul.003G101400 Phvul.003G107300 Phvul.003G137500 Phvul.003G177800 Phvul.003G223200 Phvul.003G280400 Phvul.004G042200 Phvul.004G064400 Phvul.004G091100 Phvul.004G100100 Phvul.004G116200 Phvul.005G011200 Phvul.005G011900 Phvul.005G031400 Phvul.005G068100 Phvul.005G073300 Phvul.005G075200 Phvul.005G098900 Phvul.005G104200 Phvul.005G110800 Phvul.005G115800 Phvul.005G172300 Phvul.006G019300 Phvul.006G086900
Phvul.006G096700 Phvul.006G097300 Phvul.006G105700 Phvul.006G127500 Phvul.006G142800 Phvul.006G160400 Phvul.007G026800 Phvul.007G046200 Phvul.007G054400 Phvul.007G081100 Phvul.007G088100 Phvul.007G106100 Phvul.007G114400 Phvul.007G161600 Phvul.007G185800 Phvul.007G190100 Phvul.008G051700 Phvul.008G072800 Phvul.008G083900 Phvul.008G089600 Phvul.008G150200 Phvul.008G154400 Phvul.008G176400 Phvul.008G177200 Phvul.008G247100
Phvul.008G268100 Phvul.008G293100 Phvul.009G023300 Phvul.009G037300 Phvul.009G044500 Phvul.009G044600 Phvul.009G071500 Phvul.009G080800 Phvul.009G087000 Phvul.009G096500 Phvul.009G108800 Phvul.009G156600 Phvul.009G253700 Phvul.010G004900 Phvul.010G068800 Phvul.010G078400 Phvul.010G106300 Phvul.010G119300 Phvul.011G009700 Phvul.011G065000 Phvul.011G102400 Phvul.011G109900 Phvul.011G137100 Phvul.011G144300 Phvul.011G145500
Phvul.011G151900 Phvul.011G199800
